# Lipid metabolism > fatty acid biosynthesis > plastidial fatty acid synthase (ptFAS) system > termination of fatty acid chains > oleoyl-ACP thioesterase (FATA)

Organism: Phyllostachys edulis
Source: MapMan bin assignment (PLAZA 5.0)

Genes assigned to this bin (2):
- PH02Gene19600
- PH02Gene30767

Identifier: 5.1.4.7.1
Parent bin: Lipid metabolism > fatty acid biosynthesis > plastidial fatty acid synthase (ptFAS) system > termination of fatty acid chains
